LPS lipid A biosynthesis in Rickettsia asiatica

Class: Bacterial outer membrane biogenesis. Proteins placed by automatic annotation (unreviewed entries).

Member: UDP-3-O-(3-hydroxymyristoyl)glucosamine N-acyltransferase (EC 2.3.1.191). Genes: lpxD (RAS_00100, A0A510GI37)
  a UDP-3-O-[(3R)-3-hydroxyacyl]-alpha-D-glucosamine + a (3R)-hydroxyacyl-[ACP] = a UDP-2-N,3-O-bis[(3R)-3-hydroxyacyl]-alpha-D-glucosamine + holo-[ACP] + H(+) [RHEA:53836]
Member: lipid-A-disaccharide synthase (EC 2.4.1.182). Genes: lpxB (RAS_08400, A0A510GIZ6)
  a lipid X + a UDP-2-N,3-O-bis[(3R)-3-hydroxyacyl]-alpha-D-glucosamine = a lipid A disaccharide + UDP + H(+) [RHEA:67828]
